Fatty acid beta-oxidation in Yoonia maritima

Class: Lipid metabolism. Proteins placed by automatic annotation (unreviewed entries).

Member: 3-hydroxyacyl-CoA dehydrogenase (EC 1.1.1.35). Genes: CLV80_104198 (A0A2T0W0B2)
  a (3S)-3-hydroxyacyl-CoA + NAD(+) = a 3-oxoacyl-CoA + NADH + H(+) [RHEA:22432]
